A KEGG organism pathway
Organism: Paenibacillus lutimineralis (Prokaryotes > Bacteria > Bacilli > Paenibacillus)
Projected from a reference pathway through KEGG orthologs, so not all of it need apply to this organism.

Reactions
- L-Tyrosine <=> 3-(4-Hydroxyphenyl)pyruvate. L-Tyrosine + 2-Oxoglutarate <=> 3-(4-Hydroxyphenyl)pyruvate + L-Glutamate (R00734, EC 2.6.1.9). Catalysed by histidinol-phosphate aminotransferase: EI981_10395, EI981_15665, EI981_18720.
- 4-Hydroxyphenylacetate => 3,4-Dihydroxyphenylacetate. 4-Hydroxyphenylacetate + Oxygen + NADH + H+ <=> 3,4-Dihydroxyphenylacetate + NAD+ + H2O (R02698, EC 1.14.14.9). Catalysed by 4-hydroxyphenylacetate 3-monooxygenase: EI981_20145.
- 3-Hydroxyphenylacetate => 3,4-Dihydroxyphenylacetate. 3-Hydroxyphenylacetate + Oxygen + NADH + H+ <=> 3,4-Dihydroxyphenylacetate + NAD+ + H2O (R03299, EC 1.14.14.9). Catalysed by 4-hydroxyphenylacetate 3-monooxygenase: EI981_20145.
- 3,4-Dihydroxyphenylethyleneglycol <=> 3,4-Dihydroxymandelaldehyde. 3,4-Dihydroxyphenylethyleneglycol + NAD+ <=> 3,4-Dihydroxymandelaldehyde + NADH + H+ (R04880, EC 1.1.1.1). Catalysed by acetaldehyde dehydrogenase / alcohol dehydrogenase: EI981_09650.

Other genes on the map
- tdc (EI981_13145): tyrosine decarboxylase [K22330; EC 4.1.1.25]

Compounds on the reference map, across all species
Pyruvate; Succinate; L-Tyrosine; Fumarate; Phenol; Acetoacetate; Succinate semialdehyde; 3,4-Dihydroxy-L-phenylalanine; Tyramine; Hydroquinone; Homogentisate; L-Noradrenaline; 2,5-Dihydroxybenzoate; 4-Hydroxyphenylacetate; L-Adrenaline; 4-Coumarate; Dopaquinone; 4-Maleylacetoacetate; 3,5-Diiodo-L-tyrosine; 4-Fumarylacetoacetate; 3,4-Dihydroxyphenylacetate; 3-(4-Hydroxyphenyl)pyruvate; Maleic acid; L-Dopachrome; Thyroxine; Rosmarinate; Maleylpyruvate; N-Methyltyramine; Triiodothyronine; 3-Fumarylpyruvate; 3-Iodo-L-tyrosine; 2-Oxohept-3-enedioate; 4-Chlorophenylacetate; Dopamine; 4-Hydroxyphenylacetaldehyde; (R)-3-(4-Hydroxyphenyl)lactate; 3,4-Dihydroxyphenylacetaldehyde; 3-(3,4-Dihydroxyphenyl)pyruvate; 5-Carboxy-2-oxohept-3-enedioate; 5,6-Dihydroxyindole-2-carboxylate; 5-Carboxymethyl-2-hydroxymuconate; 3-Amino-3-(4-hydroxyphenyl)propanoate; 2-Hydroxy-5-carboxymethylmuconate semialdehyde; 4-(L-Alanin-3-yl)-2-hydroxy-cis,cis-muconate 6-semialdehyde; 5-(L-Alanin-3-yl)-2-hydroxy-cis,cis-muconate 6-semialdehyde; 4-Hydroxyphenylacetyl-CoA; 2-Hydroxy-3-(4-hydroxyphenyl)propenoate; 3,4-Dihydroxyphenylethyleneglycol; 3,4-Dihydroxymandelaldehyde; 5,6-Dihydroxyindole; Indole-5,6-quinone; 3,4-Dihydroxymandelate; 3-Methoxy-4-hydroxyphenylacetaldehyde; Homovanillate; 3-Methoxy-4-hydroxyphenylglycolaldehyde; 3-Methoxy-4-hydroxymandelate; Gentisate aldehyde; 3-Methoxytyramine; L-Metanephrine; L-Normetanephrine; 3-Hydroxyphenylacetate; 3-Methoxy-4-hydroxyphenylethyleneglycol; 4-Hydroxyphenylacetylglutamic acid; p-Hydroxyphenylacetylglycine; 2-Hydroxyhepta-2,4-dienedioate; 2-Carboxy-2,3-dihydro-5,6-dihydroxyindole; 4-Hydroxyphenylethanol; Salidroside; Stizolobate; Stizolobinate; Hordenine; 2,4-Dihydroxyhept-2-enedioate; 3,4-Dihydroxyphenylpropanoate; Cysteinyldopa; Phaeomelanin; Eumelanin; 5,6-Indolequinone-2-carboxylic acid; (R)-3-(3,4-Dihydroxyphenyl)lactate; Atromentin

Name of this pathway: Tyrosine metabolism - Paenibacillus lutimineralis
KEGG pathway plut00350
Class: Metabolism > Amino acid metabolism

Related pathways
- Citrate cycle (TCA cycle); Phenylalanine metabolism; Phenylalanine, tyrosine and tryptophan biosynthesis; Pyruvate metabolism; Butanoate metabolism
